One subsystem of Photobacterium_phosphoreum_S19_bc15_testmultiplegenomes (TheMEMOLab/SalmonMicrobialGenomeAtlas_SMGA), a genome-scale metabolic model of Photobacterium phosphoreum: 153 reactions and 32 genes (part 1 of 2).

1. diacylglycerol kinase (n-C12:0)
   1,2-Diacyl-sn-glycerol (didodecanoyl, n-C12:0) + ATP -> ADP + H+ + 1,2-didodecanoyl-sn-glycerol 3-phosphate  (cytosol)
   Genes: Photobacterium_phosphoreum_S19_bc15__testmultiplegenomes.RAST.CDS.3421

2. CDP-diacylglycerol synthetase (n-C12:0), EC 2.7.7.41
   CTP + H+ + 1,2-didodecanoyl-sn-glycerol 3-phosphate -> CDP-1,2-didodecanoylglycerol + Diphosphate  (cytosol)
   Genes: Photobacterium_phosphoreum_S19_bc15__testmultiplegenomes.RAST.CDS.934

3. Phosphatidylglycerol synthase (n-C12:0), EC 2.7.8.5
   CDP-1,2-didodecanoylglycerol + Glycerol 3-phosphate -> CMP + H+ + Phosphatidylglycerophosphate (didodecanoyl, n-C12:0)  (cytosol)
   Genes: Photobacterium_phosphoreum_S19_bc15__testmultiplegenomes.RAST.CDS.1560

4. phosphatidylglycerol phosphate phosphatase (n-C14:0), EC 3.1.3.27
   H2O + Phosphatidylglycerophosphate (didodecanoyl, n-C12:0) -> Phosphatidylglycerol (didodecanoyl, n-C12:0) + phosphate  (cytosol)
   Genes: Photobacterium_phosphoreum_S19_bc15__testmultiplegenomes.RAST.CDS.2739 or Photobacterium_phosphoreum_S19_bc15__testmultiplegenomes.RAST.CDS.1988

5. Phosphatidylserine syntase (n-C12:0), EC 2.7.8.8
   CDP-1,2-didodecanoylglycerol + L-serine -> CMP + H+ + phosphatidylserine (didodecanoyl, n-C12:0)  (cytosol)
   Genes: Photobacterium_phosphoreum_S19_bc15__testmultiplegenomes.RAST.CDS.194

6. Phosphatidylserine decarboxylase (n-C12:0), EC 4.1.1.65
   H+ + phosphatidylserine (didodecanoyl, n-C12:0) -> CO2 + phosphatidylethanolamine (didodecanoyl, n-C12:0)  (cytosol)
   Genes: Photobacterium_phosphoreum_S19_bc15__testmultiplegenomes.RAST.CDS.2070 or Photobacterium_phosphoreum_S19_bc15__testmultiplegenomes.RAST.CDS.1825 or Photobacterium_phosphoreum_S19_bc15__testmultiplegenomes.RAST.CDS.121

7. diacylglycerol kinase (n-C14:0)
   1,2-Diacyl-sn-glycerol (ditetradecanoyl, n-C14:0) + ATP -> ADP + H+ + 1,2-ditetradecanoyl-sn-glycerol 3-phosphate  (cytosol)
   Genes: Photobacterium_phosphoreum_S19_bc15__testmultiplegenomes.RAST.CDS.3421

8. CDP-diacylglycerol synthetase (n-C14:0), EC 2.7.7.41
   CTP + H+ + 1,2-ditetradecanoyl-sn-glycerol 3-phosphate -> CDP-1,2-ditetradecanoylglycerol + Diphosphate  (cytosol)
   Genes: Photobacterium_phosphoreum_S19_bc15__testmultiplegenomes.RAST.CDS.934

9. Phosphatidylglycerol synthase (n-C14:0)
   CDP-1,2-ditetradecanoylglycerol + Glycerol 3-phosphate -> CMP + H+ + Phosphatidylglycerophosphate (ditetradecanoyl, n-C14:0)  (cytosol)
   Genes: Photobacterium_phosphoreum_S19_bc15__testmultiplegenomes.RAST.CDS.1560

10. phosphatidylglycerol phosphate phosphatase (n-C14:0)
   H2O + Phosphatidylglycerophosphate (ditetradecanoyl, n-C14:0) -> Phosphatidylglycerol (ditetradecanoyl, n-C14:0) + phosphate  (cytosol)
   Genes: Photobacterium_phosphoreum_S19_bc15__testmultiplegenomes.RAST.CDS.2739 or Photobacterium_phosphoreum_S19_bc15__testmultiplegenomes.RAST.CDS.1988

11. Phosphatidylserine syntase (n-C14:0)
   CDP-1,2-ditetradecanoylglycerol + L-serine -> CMP + H+ + phosphatidylserine (ditetradecanoyl, n-C14:0)  (cytosol)
   Genes: Photobacterium_phosphoreum_S19_bc15__testmultiplegenomes.RAST.CDS.194

12. Phosphatidylserine decarboxylase (n-C14:0)
   H+ + phosphatidylserine (ditetradecanoyl, n-C14:0) -> CO2 + phosphatidylethanolamine (ditetradecanoyl, n-C14:0)  (cytosol)
   Genes: Photobacterium_phosphoreum_S19_bc15__testmultiplegenomes.RAST.CDS.2070 or Photobacterium_phosphoreum_S19_bc15__testmultiplegenomes.RAST.CDS.1825 or Photobacterium_phosphoreum_S19_bc15__testmultiplegenomes.RAST.CDS.121

13. diacylglycerol kinase (n-C14:1)
   1,2-Diacyl-sn-glycerol (ditetradec-7-enoyl, n-C14:1) + ATP -> ADP + H+ + 1,2-ditetradec-7-enoyl-sn-glycerol 3-phosphate  (cytosol)
   Genes: Photobacterium_phosphoreum_S19_bc15__testmultiplegenomes.RAST.CDS.3421

14. CDP-diacylglycerol synthetase (n-C14:1), EC 2.7.7.41
   CTP + H+ + 1,2-ditetradec-7-enoyl-sn-glycerol 3-phosphate -> CDP-1,2-ditetradec-7-enoylglycerol + Diphosphate  (cytosol)
   Genes: Photobacterium_phosphoreum_S19_bc15__testmultiplegenomes.RAST.CDS.934

15. Phosphatidylglycerol synthase (n-C14:1)
   CDP-1,2-ditetradec-7-enoylglycerol + Glycerol 3-phosphate -> CMP + H+ + Phosphatidylglycerophosphate (ditetradec-7-enoyl, n-C14:1)  (cytosol)
   Genes: Photobacterium_phosphoreum_S19_bc15__testmultiplegenomes.RAST.CDS.1560

16. phosphatidylglycerol phosphate phosphatase (n-C14:1)
   H2O + Phosphatidylglycerophosphate (ditetradec-7-enoyl, n-C14:1) -> Phosphatidylglycerol (ditetradec-7-enoyl, n-C14:1) + phosphate  (cytosol)
   Genes: Photobacterium_phosphoreum_S19_bc15__testmultiplegenomes.RAST.CDS.2739 or Photobacterium_phosphoreum_S19_bc15__testmultiplegenomes.RAST.CDS.1988

17. Phosphatidylserine syntase (n-C14:1)
   CDP-1,2-ditetradec-7-enoylglycerol + L-serine -> CMP + H+ + phosphatidylserine (ditetradec-7-enoyl, n-C14:1)  (cytosol)
   Genes: Photobacterium_phosphoreum_S19_bc15__testmultiplegenomes.RAST.CDS.194

18. Phosphatidylserine decarboxylase (n-C14:1)
   H+ + phosphatidylserine (ditetradec-7-enoyl, n-C14:1) -> CO2 + phosphatidylethanolamine (ditetradec-7-enoyl, n-C14:1)  (cytosol)
   Genes: Photobacterium_phosphoreum_S19_bc15__testmultiplegenomes.RAST.CDS.2070 or Photobacterium_phosphoreum_S19_bc15__testmultiplegenomes.RAST.CDS.1825 or Photobacterium_phosphoreum_S19_bc15__testmultiplegenomes.RAST.CDS.121

19. diacylglycerol kinase (n-C16:0), EC 2.7.1.107
   1,2-Diacyl-sn-glycerol (dihexadecanoyl, n-C16:0) + ATP -> ADP + H+ + 1,2-dihexadecanoyl-sn-glycerol 3-phosphate  (cytosol)
   Genes: Photobacterium_phosphoreum_S19_bc15__testmultiplegenomes.RAST.CDS.3421

20. CDP-diacylglycerol synthetase (n-C16:0), EC 2.7.7.41
   CTP + H+ + 1,2-dihexadecanoyl-sn-glycerol 3-phosphate -> CDP-1,2-dihexadecanoylglycerol + Diphosphate  (cytosol)
   Genes: Photobacterium_phosphoreum_S19_bc15__testmultiplegenomes.RAST.CDS.934

21. Phosphatidylglycerol synthase (n-C16:0), EC 2.7.8.5
   CDP-1,2-dihexadecanoylglycerol + Glycerol 3-phosphate -> CMP + H+ + Phosphatidylglycerophosphate (dihexadecanoyl, n-C16:0)  (cytosol)
   Genes: Photobacterium_phosphoreum_S19_bc15__testmultiplegenomes.RAST.CDS.1560

22. phosphatidylglycerol phosphate phosphatase (n-C16:0), EC 3.1.3.27
   H2O + Phosphatidylglycerophosphate (dihexadecanoyl, n-C16:0) -> Phosphatidylglycerol (dihexadecanoyl, n-C16:0) + phosphate  (cytosol)
   Genes: Photobacterium_phosphoreum_S19_bc15__testmultiplegenomes.RAST.CDS.2739 or Photobacterium_phosphoreum_S19_bc15__testmultiplegenomes.RAST.CDS.1988

23. Phosphatidylserine syntase (n-C16:0), EC 2.7.8.8
   CDP-1,2-dihexadecanoylglycerol + L-serine -> CMP + H+ + phosphatidylserine (dihexadecanoyl, n-C16:0)  (cytosol)
   Genes: Photobacterium_phosphoreum_S19_bc15__testmultiplegenomes.RAST.CDS.194

24. Phosphatidylserine decarboxylase (n-C16:0), EC 4.1.1.65
   H+ + phosphatidylserine (dihexadecanoyl, n-C16:0) -> CO2 + phosphatidylethanolamine (dihexadecanoyl, n-C16:0)  (cytosol)
   Genes: Photobacterium_phosphoreum_S19_bc15__testmultiplegenomes.RAST.CDS.2070 or Photobacterium_phosphoreum_S19_bc15__testmultiplegenomes.RAST.CDS.121 or Photobacterium_phosphoreum_S19_bc15__testmultiplegenomes.RAST.CDS.1825

25. diacylglycerol kinase (n-C16:1)
   1,2-Diacyl-sn-glycerol (dihexadec-9-enoyl, n-C16:1) + ATP -> ADP + H+ + 1,2-dihexadec-9-enoyl-sn-glycerol 3-phosphate  (cytosol)
   Genes: Photobacterium_phosphoreum_S19_bc15__testmultiplegenomes.RAST.CDS.3421

26. CDP-diacylglycerol synthetase (n-C16:1), EC 2.7.7.41
   CTP + H+ + 1,2-dihexadec-9-enoyl-sn-glycerol 3-phosphate -> CDP-1,2-dihexadec-9-enoylglycerol + Diphosphate  (cytosol)
   Genes: Photobacterium_phosphoreum_S19_bc15__testmultiplegenomes.RAST.CDS.934

27. Phosphatidylglycerol synthase (n-C16:1), EC 2.7.8.5
   CDP-1,2-dihexadec-9-enoylglycerol + Glycerol 3-phosphate -> CMP + H+ + Phosphatidylglycerophosphate (dihexadec-9-enoyl, n-C16:1)  (cytosol)
   Genes: Photobacterium_phosphoreum_S19_bc15__testmultiplegenomes.RAST.CDS.1560

28. phosphatidylglycerol phosphate phosphatase (n-C16:1), EC 3.1.3.27
   H2O + Phosphatidylglycerophosphate (dihexadec-9-enoyl, n-C16:1) -> Phosphatidylglycerol (dihexadec-9-enoyl, n-C16:1) + phosphate  (cytosol)
   Genes: Photobacterium_phosphoreum_S19_bc15__testmultiplegenomes.RAST.CDS.2739 or Photobacterium_phosphoreum_S19_bc15__testmultiplegenomes.RAST.CDS.1988

29. Phosphatidylserine syntase (n-C16:1), EC 2.7.8.8
   CDP-1,2-dihexadec-9-enoylglycerol + L-serine -> CMP + H+ + phosphatidylserine (dihexadec-9-enoyl, n-C16:1)  (cytosol)
   Genes: Photobacterium_phosphoreum_S19_bc15__testmultiplegenomes.RAST.CDS.194

30. Phosphatidylserine decarboxylase (n-C16:1), EC 4.1.1.65
   H+ + phosphatidylserine (dihexadec-9-enoyl, n-C16:1) -> CO2 + phosphatidylethanolamine (dihexadec-9enoyl, n-C16:1)  (cytosol)
   Genes: Photobacterium_phosphoreum_S19_bc15__testmultiplegenomes.RAST.CDS.2070 or Photobacterium_phosphoreum_S19_bc15__testmultiplegenomes.RAST.CDS.121 or Photobacterium_phosphoreum_S19_bc15__testmultiplegenomes.RAST.CDS.1825

31. diacylglycerol kinase (n-C18:0)
   1,2-Diacyl-sn-glycerol (dioctadecanoyl, n-C18:0) + ATP -> ADP + H+ + 1,2-dioctadecanoyl-sn-glycerol 3-phosphate  (cytosol)
   Genes: Photobacterium_phosphoreum_S19_bc15__testmultiplegenomes.RAST.CDS.3421

32. CDP-diacylglycerol synthetase (n-C18:0), EC 2.7.7.41
   CTP + H+ + 1,2-dioctadecanoyl-sn-glycerol 3-phosphate -> CDP-1,2-dioctadecanoylglycerol + Diphosphate  (cytosol)
   Genes: Photobacterium_phosphoreum_S19_bc15__testmultiplegenomes.RAST.CDS.934

33. Phosphatidylglycerol synthase (n-C18:0), EC 2.7.8.5
   CDP-1,2-dioctadecanoylglycerol + Glycerol 3-phosphate -> CMP + H+ + Phosphatidylglycerophosphate (dioctadecanoyl, n-C18:0)  (cytosol)
   Genes: Photobacterium_phosphoreum_S19_bc15__testmultiplegenomes.RAST.CDS.1560

34. phosphatidylglycerol phosphate phosphatase (n-C18:0), EC 3.1.3.27
   H2O + Phosphatidylglycerophosphate (dioctadecanoyl, n-C18:0) -> Phosphatidylglycerol (dioctadecanoyl, n-C18:0) + phosphate  (cytosol)
   Genes: Photobacterium_phosphoreum_S19_bc15__testmultiplegenomes.RAST.CDS.2739 or Photobacterium_phosphoreum_S19_bc15__testmultiplegenomes.RAST.CDS.1988

35. stearoyl-cardiolipin synthase
   2 Phosphatidylglycerol (dioctadecanoyl, n-C18:0) <-> cardiolipin (tetraoctadecanoyl, n-C18:0) + Glycerol  (cytosol)

36. Glycerol dehydrogenase, EC 1.1.1.6
   Glycerol + NAD+ -> glycerone + H+ + NADH  (cytosol)
   Genes: Photobacterium_phosphoreum_S19_bc15__testmultiplegenomes.RAST.CDS.2404 or Photobacterium_phosphoreum_S19_bc15__testmultiplegenomes.RAST.CDS.2890

37. Glycerol Kinase, EC 2.7.1.30
   ATP + Glycerol -> ADP + Glycerol 3-phosphate + H+  (cytosol)
   Genes: Photobacterium_phosphoreum_S19_bc15__testmultiplegenomes.RAST.CDS.537

38. glycerol-3-phosphate acyltransferase (C12:0), EC 2.3.1.15
   Dodecanoyl-ACP (n-C12:0ACP) + Glycerol 3-phosphate -> 1-acyl-sn-glycerol 3-phosphate(2-) + acyl carrier protein  (cytosol)
   Genes: Photobacterium_phosphoreum_S19_bc15__testmultiplegenomes.RAST.CDS.456 or (Photobacterium_phosphoreum_S19_bc15__testmultiplegenomes.RAST.CDS.1336 or Photobacterium_phosphoreum_S19_bc15__testmultiplegenomes.RAST.CDS.3548 or Photobacterium_phosphoreum_S19_bc15__testmultiplegenomes.RAST.CDS.3549)

39. Lysophospholipase L1 (2-acylglycerophosphotidate, n-C12:0)
   1-acyl-sn-glycerol 3-phosphate(2-) + H2O -> laurate + Glycerol 3-phosphate + H+  (cytosol)
   Genes: Photobacterium_phosphoreum_S19_bc15__testmultiplegenomes.RAST.CDS.3767 or Photobacterium_phosphoreum_S19_bc15__testmultiplegenomes.RAST.CDS.429 or Photobacterium_phosphoreum_S19_bc15__testmultiplegenomes.RAST.CDS.3768

40. glycerol-3-phosphate acyltransferase (C14:0), EC 2.3.1.15
   Glycerol 3-phosphate + Myristoyl-ACP (n-C14:0ACP) -> 1-tetradecanoyl-sn-glycerol 3-phosphate + acyl carrier protein  (cytosol)
   Genes: Photobacterium_phosphoreum_S19_bc15__testmultiplegenomes.RAST.CDS.456

41. 1-tetradecanoyl-sn-glycerol 3-phosphate O-acyltransferase (n-C14:0), EC 2.3.1.51
   1-tetradecanoyl-sn-glycerol 3-phosphate + Myristoyl-ACP (n-C14:0ACP) -> acyl carrier protein + 1,2-ditetradecanoyl-sn-glycerol 3-phosphate  (cytosol)
   Genes: Photobacterium_phosphoreum_S19_bc15__testmultiplegenomes.RAST.CDS.3030 or Photobacterium_phosphoreum_S19_bc15__testmultiplegenomes.RAST.CDS.3031

42. hexadecanoyl-ACP[acyl-carrier-protein] transferase
   CoA + Palmitoyl-ACP (n-C16:0ACP) <-> acyl carrier protein + Palmitoyl-CoA (n-C16:0CoA)  (cytosol)
   Genes: Photobacterium_phosphoreum_S19_bc15__testmultiplegenomes.RAST.CDS.1334

43. stearyl-ACP[acyl-carrier-protein] transferase
   CoA + Octadecanoyl-ACP (n-C18:0ACP) <-> acyl carrier protein + Stearoyl-CoA (n-C18:0CoA)  (cytosol)
   Genes: Photobacterium_phosphoreum_S19_bc15__testmultiplegenomes.RAST.CDS.1334

44. tetradecanoyl-ACP[acyl-carrier-protein] transferase
   CoA + Myristoyl-ACP (n-C14:0ACP) <-> acyl carrier protein + Tetradecanoyl-CoA (n-C14:0CoA)  (cytosol)
   Genes: Photobacterium_phosphoreum_S19_bc15__testmultiplegenomes.RAST.CDS.1334

45. Lysophospholipase L1 (2-acylglycerophosphotidate, n-C14:0)
   1-tetradecanoyl-sn-glycerol 3-phosphate + H2O -> Glycerol 3-phosphate + H+ + tetradecanoate (n-C14:0)  (cytosol)
   Genes: Photobacterium_phosphoreum_S19_bc15__testmultiplegenomes.RAST.CDS.429 or Photobacterium_phosphoreum_S19_bc15__testmultiplegenomes.RAST.CDS.3768 or Photobacterium_phosphoreum_S19_bc15__testmultiplegenomes.RAST.CDS.3767

46. glycerol-3-phosphate acyltransferase (C14:1), EC 2.3.1.15
   Glycerol 3-phosphate + cis-tetradec-7-enoyl-[acyl-carrier protein] (n-C14:1) -> 1-tetradec-7-enoyl-sn-glycerol 3-phosphate + acyl carrier protein  (cytosol)
   Genes: Photobacterium_phosphoreum_S19_bc15__testmultiplegenomes.RAST.CDS.456 or (Photobacterium_phosphoreum_S19_bc15__testmultiplegenomes.RAST.CDS.3548 or Photobacterium_phosphoreum_S19_bc15__testmultiplegenomes.RAST.CDS.3549 or Photobacterium_phosphoreum_S19_bc15__testmultiplegenomes.RAST.CDS.1336)

47. Lysophospholipase L1 (2-acylglycerophosphotidate, n-C14:1)
   1-tetradec-7-enoyl-sn-glycerol 3-phosphate + H2O -> Glycerol 3-phosphate + H+ + tetradecenoate (n-C14:1)  (cytosol)
   Genes: Photobacterium_phosphoreum_S19_bc15__testmultiplegenomes.RAST.CDS.3767 or Photobacterium_phosphoreum_S19_bc15__testmultiplegenomes.RAST.CDS.429 or Photobacterium_phosphoreum_S19_bc15__testmultiplegenomes.RAST.CDS.3768

48. glycerol-3-phosphate acyltransferase (C16:0), EC 2.3.1.15
   Glycerol 3-phosphate + Palmitoyl-ACP (n-C16:0ACP) -> 1-hexadecanoyl-sn-glycerol 3-phosphate + acyl carrier protein  (cytosol)
   Genes: Photobacterium_phosphoreum_S19_bc15__testmultiplegenomes.RAST.CDS.456 or (Photobacterium_phosphoreum_S19_bc15__testmultiplegenomes.RAST.CDS.3548 or Photobacterium_phosphoreum_S19_bc15__testmultiplegenomes.RAST.CDS.3549 or Photobacterium_phosphoreum_S19_bc15__testmultiplegenomes.RAST.CDS.1336)

49. Lysophospholipase L1 (2-acylglycerophosphotidate, n-C16:0)
   1-hexadecanoyl-sn-glycerol 3-phosphate + H2O -> Glycerol 3-phosphate + H+ + Hexadecanoate (n-C16:0)  (cytosol)
   Genes: Photobacterium_phosphoreum_S19_bc15__testmultiplegenomes.RAST.CDS.3767 or Photobacterium_phosphoreum_S19_bc15__testmultiplegenomes.RAST.CDS.3768 or Photobacterium_phosphoreum_S19_bc15__testmultiplegenomes.RAST.CDS.429

50. glycerol-3-phosphate acyltransferase (C16:1), EC 2.3.1.15
   Glycerol 3-phosphate + cis-hexadec-9-enoyl-[acyl-carrier protein] (n-C16:1) -> 1-hexadec-9-enoyl-sn-glycerol 3-phosphate + acyl carrier protein  (cytosol)
   Genes: Photobacterium_phosphoreum_S19_bc15__testmultiplegenomes.RAST.CDS.456

51. Lysophospholipase L1 (2-acylglycerophosphotidate, n-C16:1)
   1-hexadec-9-enoyl-sn-glycerol 3-phosphate + H2O -> Glycerol 3-phosphate + H+ + Hexadecenoate (n-C16:1)  (cytosol)
   Genes: Photobacterium_phosphoreum_S19_bc15__testmultiplegenomes.RAST.CDS.429 or Photobacterium_phosphoreum_S19_bc15__testmultiplegenomes.RAST.CDS.3768 or Photobacterium_phosphoreum_S19_bc15__testmultiplegenomes.RAST.CDS.3767

52. glycerol-3-phosphate acyltransferase (C18:0), EC 2.3.1.15
   Glycerol 3-phosphate + Octadecanoyl-ACP (n-C18:0ACP) -> 1-octadecanoyl-sn-glycerol 3-phosphate + acyl carrier protein  (cytosol)
   Genes: Photobacterium_phosphoreum_S19_bc15__testmultiplegenomes.RAST.CDS.456

53. 1-octadecanoyl-sn-glycerol 3-phosphate O-acyltransferase (n-C18:0), EC 2.3.1.51
   1-octadecanoyl-sn-glycerol 3-phosphate + Octadecanoyl-ACP (n-C18:0ACP) -> acyl carrier protein + 1,2-dioctadecanoyl-sn-glycerol 3-phosphate  (cytosol)

54. Phospholipase A1 (phosphatidate, n-C18:0)
   H2O + 1,2-dioctadecanoyl-sn-glycerol 3-phosphate -> 2-octadecanoyl-sn-glycerol 3-phosphate + octadecanoate (n-C18:0)  (cytosol)
   Genes: Photobacterium_phosphoreum_S19_bc15__testmultiplegenomes.RAST.CDS.3734 or Photobacterium_phosphoreum_S19_bc15__testmultiplegenomes.RAST.CDS.1427

55. Lysophospholipase L2 (2-acylglycerophosphotidate, n-C18:0), EC 3.1.1.5
   2-octadecanoyl-sn-glycerol 3-phosphate + H2O -> Glycerol 3-phosphate + 2 H+ + octadecanoate (n-C18:0)  (cytosol)
   Genes: Photobacterium_phosphoreum_S19_bc15__testmultiplegenomes.RAST.CDS.429 or Photobacterium_phosphoreum_S19_bc15__testmultiplegenomes.RAST.CDS.3768 or Photobacterium_phosphoreum_S19_bc15__testmultiplegenomes.RAST.CDS.3767

56. glycerol-3-phosphate acyltransferase (C18:1), EC 2.3.1.15
   Glycerol 3-phosphate + cis-octadec-11-enoyl-[acyl-carrier protein] (n-C18:1) -> 1-octadec-11-enoyl-sn-glycerol 3-phosphate + acyl carrier protein  (cytosol)
   Genes: Photobacterium_phosphoreum_S19_bc15__testmultiplegenomes.RAST.CDS.456

57. 1-octadec-7-enoyl-sn-glycerol 3-phosphate O-acyltransferase (n-C18:1), EC 2.3.1.51
   1-octadec-11-enoyl-sn-glycerol 3-phosphate + cis-octadec-11-enoyl-[acyl-carrier protein] (n-C18:1) -> acyl carrier protein + 1,2-dioctadec-11-enoyl-sn-glycerol 3-phosphate  (cytosol)
   Genes: Photobacterium_phosphoreum_S19_bc15__testmultiplegenomes.RAST.CDS.3030 or Photobacterium_phosphoreum_S19_bc15__testmultiplegenomes.RAST.CDS.3031

58. CDP-diacylglycerol synthetase (n-C18:1), EC 2.7.7.41
   CTP + H+ + 1,2-dioctadec-11-enoyl-sn-glycerol 3-phosphate -> CDP-1,2-dioctadec-11-enoylglycerol + Diphosphate  (cytosol)
   Genes: Photobacterium_phosphoreum_S19_bc15__testmultiplegenomes.RAST.CDS.934

59. Phosphatidylglycerol synthase (n-C18:1), EC 2.7.8.5
   CDP-1,2-dioctadec-11-enoylglycerol + Glycerol 3-phosphate -> CMP + H+ + Phosphatidylglycerophosphate (dioctadec-11-enoyl, n-C18:1)  (cytosol)
   Genes: Photobacterium_phosphoreum_S19_bc15__testmultiplegenomes.RAST.CDS.1560

60. phosphatidylglycerol phosphate phosphatase (n-C18:1), EC 3.1.3.27
   H2O + Phosphatidylglycerophosphate (dioctadec-11-enoyl, n-C18:1) -> Phosphatidylglycerol (dioctadec-11-enoyl, n-C18:1) + phosphate  (cytosol)
   Genes: Photobacterium_phosphoreum_S19_bc15__testmultiplegenomes.RAST.CDS.2739 or Photobacterium_phosphoreum_S19_bc15__testmultiplegenomes.RAST.CDS.1988

61. Phosphatidylserine syntase (n-C18:1), EC 2.7.8.8
   CDP-1,2-dioctadec-11-enoylglycerol + L-serine -> CMP + H+ + phosphatidylserine (dioctadec-11-enoyl, n-C18:1)  (cytosol)
   Genes: Photobacterium_phosphoreum_S19_bc15__testmultiplegenomes.RAST.CDS.194

62. Phosphatidylserine decarboxylase (n-C18:1), EC 4.1.1.65
   H+ + phosphatidylserine (dioctadec-11-enoyl, n-C18:1) -> CO2 + phosphatidylethanolamine (dioctadec-11-enoyl, n-C18:1)  (cytosol)
   Genes: Photobacterium_phosphoreum_S19_bc15__testmultiplegenomes.RAST.CDS.1825 or Photobacterium_phosphoreum_S19_bc15__testmultiplegenomes.RAST.CDS.121 or Photobacterium_phosphoreum_S19_bc15__testmultiplegenomes.RAST.CDS.2070

63. Lysophospholipase L1 (2-acylglycerophosphotidate, n-C18:1)
   1-octadec-11-enoyl-sn-glycerol 3-phosphate + H2O -> Glycerol 3-phosphate + H+ + octadecenoate (n-C18:1)  (cytosol)
   Genes: Photobacterium_phosphoreum_S19_bc15__testmultiplegenomes.RAST.CDS.429 or Photobacterium_phosphoreum_S19_bc15__testmultiplegenomes.RAST.CDS.3768 or Photobacterium_phosphoreum_S19_bc15__testmultiplegenomes.RAST.CDS.3767

64. anteisopentadecanoyl-glycerol-3-phosphate O-acyltransferase
   fa4coa,Anteiso-C15:0 CoA Anteisopentadecanoyl-CoA + Glycerol 3-phosphate + H+ -> 1-anteisopentadecanoyl-sn-glycerol 3-phosphate (12-methyl-tetradecanoyl, anteiso-C15) + CoA  (cytosol)
   Genes: Photobacterium_phosphoreum_S19_bc15__testmultiplegenomes.RAST.CDS.456

65. anteisoheptadecanoyl-glycerol-3-phosphate O-acyltransferase
   fa12coa,Anteiso-C17:0 CoA Anteisoheptadecanoyl-CoA + Glycerol 3-phosphate -> 1-anteisoheptadecanoyl-sn-glycerol 3-phosphate (14-methyl-hexadecanoyl, anteiso-C17) + CoA  (cytosol)
   Genes: Photobacterium_phosphoreum_S19_bc15__testmultiplegenomes.RAST.CDS.456

66. isotetradecanoyl-glycerol-3-phosphate O-acyltransferase
   Glycerol 3-phosphate + H+ + fa1coa,Iso-C14:0 CoA Isotetradecanoyl-CoA -> 1-isotetradecanoyl-sn-glycerol 3-phosphate (12-methyl-tridecanoyl, iso-C14) + CoA  (cytosol)
   Genes: Photobacterium_phosphoreum_S19_bc15__testmultiplegenomes.RAST.CDS.456

67. isopentadecanoyl-glycerol-3-phosphate O-acyltransferase
   Glycerol 3-phosphate + H+ + fa3coa,Iso-C15:0 CoA Isopentadecanoyl-CoA -> 1-isopentadecanoyl-sn-glycerol 3-phosphate (13-methyl-tetradecanoyl, iso-C15) + CoA  (cytosol)
   Genes: Photobacterium_phosphoreum_S19_bc15__testmultiplegenomes.RAST.CDS.456

68. isohexadecanoyl-glycerol-3-phosphate O-acyltransferase
   Glycerol 3-phosphate + H+ + fa6coa,Iso-C16:0 CoA Isohexadecanoyl-CoA -> 1-isohexadecanoyl-sn-glycerol 3-phosphate (14-methyl-pentadecanoyl, iso-C16) + CoA  (cytosol)
   Genes: Photobacterium_phosphoreum_S19_bc15__testmultiplegenomes.RAST.CDS.456

69. isoheptadecanoyl-glycerol-3-phosphate O-acyltransferase
   Glycerol 3-phosphate + fa11coa, Iso-C17:0 CoA Isoheptadecanoyl-CoA -> 1-isoheptadecanoyl-sn-glycerol 3-phosphate (15-methyl-hexadecanoyl, iso-C17) + CoA  (cytosol)
   Genes: Photobacterium_phosphoreum_S19_bc15__testmultiplegenomes.RAST.CDS.456

70. Glycerol-3-Phosphate Dehydrogenase (NAD), EC 1.1.1.8, 1.1.1.94
   Glycerol 3-phosphate + NAD+ <-> Dihydroxyacetone phosphate + H+ + NADH  (cytosol)
   Genes: Photobacterium_phosphoreum_S19_bc15__testmultiplegenomes.RAST.CDS.520

71. Alkaline Phosphatase, EC 3.1.3, 3.1.3.1, 3.1.3.2
   Dihydroxyacetone phosphate + H2O -> glycerone + phosphate  (cytosol)
   Genes: Photobacterium_phosphoreum_S19_bc15__testmultiplegenomes.RAST.CDS.2202

72. glycerol-3-phosphate dehydrogenase (NADP), EC 1.1.1.94
   Glycerol 3-phosphate + NADP+ -> Dihydroxyacetone phosphate + H+ + NADPH  (cytosol)
   Genes: Photobacterium_phosphoreum_S19_bc15__testmultiplegenomes.RAST.CDS.520

73. glycerol-3-phosphate dehydrogenase (ubiquinone-8)
   Glycerol 3-phosphate + Ubiquinone-8 -> Dihydroxyacetone phosphate + Ubiquinol-8  (cytosol)
   Genes: Photobacterium_phosphoreum_S19_bc15__testmultiplegenomes.RAST.CDS.452 or Photobacterium_phosphoreum_S19_bc15__testmultiplegenomes.RAST.CDS.1488 or (Photobacterium_phosphoreum_S19_bc15__testmultiplegenomes.RAST.CDS.1489 and Photobacterium_phosphoreum_S19_bc15__testmultiplegenomes.RAST.CDS.1490)

74. glycerol-3-phosphate dehydrogenase (menaquinone-8)
   Glycerol 3-phosphate + Menaquinone 8 -> Dihydroxyacetone phosphate + Menaquinol 8  (cytosol)
   Genes: Photobacterium_phosphoreum_S19_bc15__testmultiplegenomes.RAST.CDS.452 or (Photobacterium_phosphoreum_S19_bc15__testmultiplegenomes.RAST.CDS.1489 and Photobacterium_phosphoreum_S19_bc15__testmultiplegenomes.RAST.CDS.1490)

75. glycerol-3-phosphate dehydrogenase (demethylmenaquinone-8), EC 1.1.99.5
   2-Demethylmenaquinone 8 + Glycerol 3-phosphate -> 2-Demethylmenaquinol 8 + Dihydroxyacetone phosphate  (cytosol)
   Genes: Photobacterium_phosphoreum_S19_bc15__testmultiplegenomes.RAST.CDS.452 or (Photobacterium_phosphoreum_S19_bc15__testmultiplegenomes.RAST.CDS.1489 and Photobacterium_phosphoreum_S19_bc15__testmultiplegenomes.RAST.CDS.1490)

76. glycerol 3 phosphate dehydrogenase FAD irreversible
   FAD + Glycerol 3-phosphate -> Dihydroxyacetone phosphate + FADH2  (cytosol)
   Genes: Photobacterium_phosphoreum_S19_bc15__testmultiplegenomes.RAST.CDS.1490 or Photobacterium_phosphoreum_S19_bc15__testmultiplegenomes.RAST.CDS.1489 or Photobacterium_phosphoreum_S19_bc15__testmultiplegenomes.RAST.CDS.452

77. anteisopentadecanoyl-CDPdiacylglycerolsn-glycerol-3-phosphate 3-phosphatidyltransferase
   CDP-1,2-dianteisopentadecanoylglycerol (12-methyl-tetradecanoyl, anteiso-C15) + Glycerol 3-phosphate -> CMP + H+ + Phosphatidylglycerophosphate (12-methyl-tetradecanoyl, anteiso-C15)  (cytosol)
   Genes: Photobacterium_phosphoreum_S19_bc15__testmultiplegenomes.RAST.CDS.1560

78. anteisopentadecanoyl-Phosphatidylglycerophosphate phosphohydrolase
   H2O + Phosphatidylglycerophosphate (12-methyl-tetradecanoyl, anteiso-C15) -> Phosphatidylglycerol (12-methyl-tetradecanoyl, anteiso-C15) + phosphate  (cytosol)
   Genes: Photobacterium_phosphoreum_S19_bc15__testmultiplegenomes.RAST.CDS.2739 or Photobacterium_phosphoreum_S19_bc15__testmultiplegenomes.RAST.CDS.1988

79. anteisoheptadecanoyl-CDPdiacylglycerolsn-glycerol-3-phosphate 3-phosphatidyltransferase
   CDP-1,2-dianteisoheptadecanoylglycerol (14-methyl-hexadecanoyl, anteiso-C17) + Glycerol 3-phosphate -> CMP + H+ + Phosphatidylglycerophosphate (14-methyl-hexadecanoyl, anteiso-C17)  (cytosol)
   Genes: Photobacterium_phosphoreum_S19_bc15__testmultiplegenomes.RAST.CDS.1560

80. anteisoheptadecanoyl-Phosphatidylglycerophosphate phosphohydrolase
   H2O + Phosphatidylglycerophosphate (14-methyl-hexadecanoyl, anteiso-C17) -> Phosphatidylglycerol (14-methyl-hexadecanoyl, anteiso-C17) + phosphate  (cytosol)
   Genes: Photobacterium_phosphoreum_S19_bc15__testmultiplegenomes.RAST.CDS.2739 or Photobacterium_phosphoreum_S19_bc15__testmultiplegenomes.RAST.CDS.1988

81. isotetradecanoyl-CDPdiacylglycerolsn-glycerol-3-phosphate 3-phosphatidyltransferase
   CDP-1,2-diisotetradecanoylglycerol (12-methyl-tridecanoyl, iso-C14) + Glycerol 3-phosphate -> CMP + H+ + Phosphatidylglycerophosphate (12-methyltridecanoyl, iso-C14)  (cytosol)
   Genes: Photobacterium_phosphoreum_S19_bc15__testmultiplegenomes.RAST.CDS.1560

82. isotetradecanoyl-Phosphatidylglycerophosphate phosphohydrolase
   H2O + Phosphatidylglycerophosphate (12-methyltridecanoyl, iso-C14) -> Phosphatidylglycerol (12-methyltridecanoyl, iso-C14) + phosphate  (cytosol)
   Genes: Photobacterium_phosphoreum_S19_bc15__testmultiplegenomes.RAST.CDS.2739 or Photobacterium_phosphoreum_S19_bc15__testmultiplegenomes.RAST.CDS.1988

83. isopentadecanoyl-CDPdiacylglycerolsn-glycerol-3-phosphate 3-phosphatidyltransferase
   CDP-1,2-diisopentadecanoylglycerol (13-methyl-tetradecanoyl, iso-C15) + Glycerol 3-phosphate -> CMP + H+ + Phosphatidylglycerophosphate (13-methyltetradecanoyl, iso-C15)  (cytosol)
   Genes: Photobacterium_phosphoreum_S19_bc15__testmultiplegenomes.RAST.CDS.1560

Subsystem: Glycerophospholipid metabolism